Organism: Pseudomonas berkeleyensis. Proteins placed by automatic annotation (unreviewed entries).

Sub-pathway: ppGpp from GDP
Step 1 of 1: guanosine-3',5'-bis(diphosphate) 3'-diphosphatase (EC 3.1.7.2). Genes: spoT (HS968_24760, A0A7G5DN66)
  guanosine 3',5'-bis(diphosphate) + H2O = GDP + diphosphate + H(+) [RHEA:14253]

Pathway: ppGpp biosynthesis (purine metabolism) in Pseudomonas berkeleyensis.
